# Degradation of flavonoids - Chania multitudinisentens
KEGG pathway sfo00946
Organism: Chania multitudinisentens (Prokaryotes > Bacteria > Enterobacteria > Chania)
The steps and any description are KEGG's general ones. This genome's genes are matched to them by orthology.
Class: Metabolism > Biosynthesis of other secondary metabolites

Flavonoids are polyphenolic compounds with the C6-C3-C6 skeleton structure. Natural flavonoids, including their O-glycoside and C-glycoside forms, are synthesized as plant secondary metabolites and thus ubiquitously found in foods of plant origin. Because of the potential health benefits of dietary flavonoids, there has been much interest in characterizing the involvement of gut microbiome and identifying key metabolites and their interactions. For example, equol metabolized from soy products is known to have estrogenic activity.

## Reactions
  Daidzin => Daidzein. Daidzin + H2O <=> Daidzein + beta-D-Glucose (R13051, EC 3.2.1.21). Catalysed by beta-glucosidase: Z042_06405, Z042_11075, Z042_21870.
  Genistin => Genistein. Genistin + H2O <=> Genistein + beta-D-Glucose (R13052, EC 3.2.1.21). Catalysed by beta-glucosidase: Z042_06405, Z042_11075, Z042_21870.
  Isoquercitrin => Quercetin. Isoquercitrin + H2O <=> Quercetin + beta-D-Glucose (R13065, EC 3.2.1.21). Catalysed by beta-glucosidase: Z042_06405, Z042_11075, Z042_21870.
  Naringenin 7-O-beta-D-glucoside => Naringenin. Naringenin 7-O-beta-D-glucoside + H2O <=> Naringenin + beta-D-Glucose (R13081, EC 3.2.1.21). Catalysed by beta-glucosidase: Z042_06405, Z042_11075, Z042_21870.
